Organism: Emticicia agri. Proteins placed by automatic annotation (unreviewed entries).

Sub-pathway: 1-deoxy-D-xylulose 5-phosphate from D-glyceraldehyde 3-phosphate and pyruvate
Step 1 of 1: 1-deoxy-D-xylulose-5-phosphate synthase (EC 2.2.1.7). Genes: dxs (EWM59_14150, A0A4Q5LYR0)
  D-glyceraldehyde 3-phosphate + pyruvate + H(+) = 1-deoxy-D-xylulose 5-phosphate + CO2 [RHEA:12605]

Pathway: 1-deoxy-D-xylulose 5-phosphate biosynthesis (metabolic intermediate biosynthesis) in Emticicia agri.
